One subsystem of Gut microbiome atlas model msp_1029, a genome-scale metabolic model of unclassified Clostridiales 5 (metagenomic species pangenome msp_1029): 6 reactions.
The model file names no subsystems; reactions are grouped by the subsystem or pathway that their identifiers have in BiGG, VMH, KEGG or MetaCyc, so a group may be only a fragment of its pathway.

- H2O + Glyceride -> Carboxylic acid + H+ + Glycerol in the cytosol. Glycerol-ester acylhydrolase (EC 3.1.1.23, 3.1.1.79), no gene assigned.
- ATP + Glycerol -> ADP + Glycerol-3-phosphate in the cytosol. ATP:glycerol 3-phosphotransferase (EC 2.7.1.30), no gene assigned.
- Glycerol-3-phosphate + Acyl-CoA -> CoA + 1-Acyl-sn-glycerol 3-phosphate in the cytosol. acyl-CoA:sn-glycerol-3-phosphate 1-O-acyltransferase (EC 2.3.1.15), no gene assigned.
- Phosphatidylglycerol + Diglucosyl-diacylglycerol <-> 1,2-Diacyl-sn-glycerol + Glycerophosphoglycoglycerolipid in the cytosol. Phosphatidylglycerol:membrane-derived-oligosaccharide-D-glucose (EC 2.7.8.20), no gene assigned.
- ATP + 1,2-Diacyl-sn-glycerol -> ADP + 1,2-diacyl-sn-glycerol 3-phosphate in the cytosol. ATP:1,2-diacylglycerol 3-phosphotransferase (EC 2.7.1.107), no gene assigned.
- UDP-glucose + 1,2-Diacyl-sn-glycerol <-> UDP + Glcbeta1->3acyl2Gro in the cytosol. UDPglucose:1,2-diacylglycerol 3-D-glucosyltransferase (EC 2.4.1.157), no gene assigned.

Subsystem: Glycerolipid metabolism